Methane metabolism in Clostridia bacterium CIM:MAG 232 (metagenomic species pangenome msp_1021)
Subsystem of Gut microbiome atlas model msp_1021, a genome-scale metabolic model of Clostridia bacterium CIM:MAG 232 (metagenomic species pangenome msp_1021). It holds 5 reactions.
The model file names no subsystems; reactions are grouped by the subsystem or pathway that their identifiers have in BiGG, VMH, KEGG or MetaCyc, so a group may be only a fragment of its pathway.

1. ATP:D-fructose-6-phosphate 1-phosphotransferase (rxn00545), EC 2.7.1.11
   ATP + D-fructose-6-phosphate → ADP + D-fructose-1,6-bisphosphate  (cytosol)

2. D-Fructose-1,6-bisphosphate D-glyceraldehyde-3-phosphate-lyase (rxn00786), EC 4.1.2.13
   D-fructose-1,6-bisphosphate ⇌ Glycerone-phosphate + Glyceraldehyde3-phosphate  (cytosol)

3. S-(hydroxymethyl)glutathione dehydrogenase (rxn04792), EC 1.1.1.284
   NAD + S-(Hydroxymethyl)glutathione → NADH + H+ + S-Formylglutathione  (cytosol)

4. carbon-monoxide,water:ferredoxin oxidoreductase (rxn07189), EC 1.2.7.4
   H2O + CO + Oxidizedferredoxin ⇌ CO2 + 3 H+ + Reducedferredoxin  (cytosol)

5. rxn07849, EC 1.2.99.5
   H2O + Formylmethanofuran ⇌ Formate + Methanofuran  (cytosol)